D-Amino acid metabolism - Thalassomonas viridans
KEGG pathway tvd00470
Organism: Thalassomonas viridans (Prokaryotes > Bacteria > other Gammaproteobacteria > Thalassomonas)
Derived from the reference map by orthology, which does not show that the pathway is active here.
Class: Metabolism > Metabolism of other amino acids

D-Arginine racemization, D-arginine => L-arginine (module M00947, partly present)
1. D-Arginine => 5-Guanidino-2-oxopentanoate. Reaction R11018. No gene is listed for this step.
2. 5-Guanidino-2-oxopentanoate => L-Arginine. 5-Guanidino-2-oxopentanoate + NADH + H+ + Ammonia <=> L-Arginine + NAD+ + H2O (R11031, EC 1.4.1.25). Catalysed by L-arginine dehydrogenase: SG34_008640. Alternatively: 5-Guanidino-2-oxopentanoate + NADPH + H+ + Ammonia <=> L-Arginine + NADP+ + H2O (R11032, EC 1.4.1.25). Catalysed by L-arginine dehydrogenase: SG34_008640.

Further reactions
L-Arginine <=> D-Arginine (R00567, EC 5.1.1.10). Catalysed by amino-acid racemase: SG34_005160.
L-Alanine <=> D-Alanine (R00401, EC 5.1.1.1). Catalysed by alanine racemase: alr (SG34_025490).
D-Alanine => D-Alanyl-D-alanine. ATP + 2 D-Alanine <=> ADP + Orthophosphate + D-Alanyl-D-alanine (R01150, EC 6.3.2.4). Catalysed by D-alanine-D-alanine ligase: SG34_003590.
L-Glutamine <=> D-Glutamine (R00579, EC 5.1.1.10). Catalysed by amino-acid racemase: SG34_005160.
D-Glutamine => D-Glutamate. D-Glutamine + H2O <=> D-Glutamate + Ammonia (R01579, EC 3.5.1.2). Catalysed by glutaminase: SG34_010365.
D-Glutamate => UDP-N-acetylmuramoyl-L-alanyl-D-glutamate. ATP + UDP-N-acetylmuramoyl-L-alanine + D-Glutamate <=> ADP + Orthophosphate + UDP-N-acetylmuramoyl-L-alanyl-D-glutamate (R02783, EC 6.3.2.9). Catalysed by UDP-N-acetylmuramoylalanine--D-glutamate ligase: murD (SG34_003570).
D-Glutamate => N-Acetyl-D-glutamate. D-Glutamate + Acetyl-CoA <=> N-Acetyl-D-glutamate + CoA (R13096, EC 2.3.1.-). Catalysed by D-glutamate N-acetyltransferase: SG34_015950.
N-Acetyl-D-glutamate <=> N-Acetyl-L-glutamate (R13097, EC 5.1.1.25). Catalysed by L-Ala-D/L-Glu epimerase / N-acetyl-D-glutamate racemase: SG34_015955.
L-Glutamate <=> D-Glutamate (R00260, EC 5.1.1.3). Catalysed by glutamate racemase: murI (SG34_006895).
L-Serine <=> D-Serine (R00589, EC 5.1.1.10). Catalysed by amino-acid racemase: SG34_005160.
L-Ornithine <=> D-Ornithine (R00672, EC 5.1.1.10). Catalysed by amino-acid racemase: SG34_005160.
D-Phenylalanine => Phenylpyruvate. D-Phenylalanine + H2O + Quinone <=> Phenylpyruvate + Ammonia + Hydroquinone (R01374, EC 1.4.5.1). Catalysed by D-amino-acid dehydrogenase: SG34_010020.
L-Cysteine <=> D-Cysteine (R00903, EC 5.1.1.10). Catalysed by amino-acid racemase: SG34_005160.
L-Proline <=> D-Proline (R01255, EC 5.1.1.4). Catalysed by proline racemase: SG34_010805.
LL-2,6-Diaminoheptanedioate <=> meso-2,6-Diaminoheptanedioate (R02735, EC 5.1.1.7). Catalysed by diaminopimelate epimerase: dapF (SG34_000660), dapF (SG34_013770).
meso-2,6-Diaminoheptanedioate => L-Lysine. meso-2,6-Diaminoheptanedioate <=> L-Lysine + CO2 (R00451, EC 4.1.1.20). Catalysed by diaminopimelate decarboxylase: lysA (SG34_000655), SG34_027235, SG34_030445.
L-Lysine <=> D-Lysine (R00460, EC 5.1.1.10). Catalysed by amino-acid racemase: SG34_005160.
